A KEGG organism pathway
Organism: Panthera tigris altaica (Amur tiger) (Eukaryotes > Animals > Mammals > Carnivora)
The steps and any description are KEGG's general ones. This genome's genes are matched to them by orthology.

## Reaction sequence 1 (genes listed for only part of it)
(1) D-Glucose 1-phosphate => UDP-glucose. UTP + D-Glucose 1-phosphate <=> Diphosphate + UDP-glucose (R00289, EC 2.7.7.9). Catalysed by UTP--glucose-1-phosphate uridylyltransferase: UGP2 (102950424).
(2) UDP-glucose => Amylose. UDP-glucose + Amylose <=> UDP + Amylose (R00292, EC 2.4.1.11). Catalysed by glycogen synthase: GYS1 (102950123), GYS2 (102965400); glycogenin: GYG2 (102959321), GYG1 (102968386).
(3) From the substrate of step 1: D-Glucose 1-phosphate => ADP-glucose. Reaction R00948. No gene is listed for this step.
(4) ADP-glucose => Amylose. Reaction R02421. No gene is listed for this step.
(5) Amylose <=> Starch (R02110, EC 2.4.1.18). Catalysed by 1,4-alpha-glucan branching enzyme: GBE1 (102967306).

## Reaction sequence 2
(1) Starch => D-Glucose 1-phosphate. Starch + Orthophosphate <=> Amylose + D-Glucose 1-phosphate (R02111, EC 2.4.1.1). Catalysed by glycogen phosphorylase: PYGL (102951934), PYGM (102951897), PYGB (102967102); glycogen debranching enzyme: AGL (102963048).
(2) D-Glucose 1-phosphate <=> D-Glucose 6-phosphate (R08639, EC 5.4.2.2). Catalysed by phosphoglucomutase: PGM1 (102961330).

## Further reactions
- D-Glucose => D-Glucose 6-phosphate. ATP + D-Glucose <=> ADP + D-Glucose 6-phosphate (R00299, EC 2.7.1.1, 2.7.1.2). Catalysed by hexokinase: HK2 (102962533), HK1 (102955671), HKDC1 (102956632), HK3 (102952730); glucokinase: GCK (102965436).
- D-Glucose 6-phosphate => D-Glucose. D-Glucose 6-phosphate + H2O <=> D-Glucose + Orthophosphate (R00303, EC 3.1.3.9). Catalysed by glucose-6-phosphatase: G6PC2 (102971546), G6PC3 (102972701), G6PC (102963963).
- alpha,alpha-Trehalose => D-Glucose. alpha,alpha-Trehalose + H2O <=> 2 D-Glucose (R00010, EC 3.2.1.28). Catalysed by alpha,alpha-trehalase: TREH (102956081).
- D-Glucose 6-phosphate <=> D-Fructose 6-phosphate (R00771, EC 5.3.1.9). Catalysed by glucose-6-phosphate isomerase: GPI (102948515).
- D-Glucose 1-phosphate => alpha-D-Glucose 1,6-bisphosphate. 3-Phospho-D-glyceroyl phosphate + D-Glucose 1-phosphate <=> 3-Phospho-D-glycerate + alpha-D-Glucose 1,6-bisphosphate (R01660, EC 2.7.1.106). Catalysed by glucose-1,6-bisphosphate synthase: PGM2L1 (102958359).
- Cellobiose => D-Glucose. Cellobiose + H2O <=> 2 D-Glucose (R00306, EC 3.2.1.21). Catalysed by beta-glucosidase: GBA3 (102959330).
- Cellodextrin => Cellobiose + D-Glucose. Cellodextrin + (n-2) H2O <=> (n-2) D-Glucose + Cellobiose (R02887, EC 3.2.1.21). Catalysed by beta-glucosidase: GBA3.
- Starch => D-Glucose. Starch + H2O <=> D-Glucose + Starch (R01790, EC 3.2.1.3). Catalysed by maltase-glucoamylase: MGAM (102963503), MGAM2 (102963785).
- Starch <=> Dextrin + Maltose (R02112, EC 3.2.1.1). Catalysed by alpha-amylase: AMY2B (102953163).
- Maltose => D-Glucose. Maltose + H2O <=> 2 D-Glucose (R00028, EC 3.2.1.20). Catalysed by maltase-glucoamylase: MGAM, MGAM2; lysosomal alpha-glucosidase: GAA (102956310); neutral alpha-glucosidase C: GANC (102960521).
- Dextrin => D-Glucose. Dextrin + H2O <=> D-Glucose + Dextrin (R01791, EC 3.2.1.10, 3.2.1.3). Catalysed by sucrase-isomaltase: SI (102964729); maltase-glucoamylase: MGAM, MGAM2.
- Maltodextrin => Maltose. Maltodextrin + H2O <=> Maltose (R11262, EC 3.2.1.1). Catalysed by alpha-amylase: AMY2B.
- UDP-glucose => D-Glucose 1-phosphate. UDP-glucose + H2O <=> UMP + D-Glucose 1-phosphate (R00287, EC 3.6.1.9). Catalysed by ectonucleotide pyrophosphatase/phosphodiesterase family member 1/3: ENPP1 (102949274), ENPP3 (102951057).
- Sucrose => D-Glucose + D-Fructose. Sucrose + H2O <=> D-Fructose + D-Glucose (R00801, EC 3.2.1.10, 3.2.1.20, 3.2.1.48). Catalysed by sucrase-isomaltase: SI; maltase-glucoamylase: MGAM, MGAM2; lysosomal alpha-glucosidase: GAA; neutral alpha-glucosidase C: GANC.
- D-Fructose => D-Fructose 6-phosphate. ATP + D-Fructose <=> ADP + D-Fructose 6-phosphate (R00760, EC 2.7.1.1). Catalysed by hexokinase: HK2, HK1, HKDC1, HK3.
- Isomaltose => D-Glucose. Isomaltose + H2O <=> alpha-D-Glucose + D-Glucose (R01718, EC 3.2.1.10). Catalysed by sucrase-isomaltase: SI.
- beta-D-Glucoside => D-Glucose. beta-D-Glucoside + H2O <=> D-Glucose + ROH (R03527, EC 3.2.1.21). Catalysed by beta-glucosidase: GBA3.

## Other genes on the map
- PGM2 (102948905): phosphoglucomutase 2 [K15779; EC 5.4.2.2, 5.4.2.7]

## Compounds on the reference map, across all species
UDP-glucose; D-Glucose; D-Fructose 6-phosphate; Sucrose; D-Glucose 6-phosphate; D-Fructose; D-Glucose 1-phosphate; Cellobiose; Maltose; Isomaltose; Starch; Dextran; GDP-glucose; ADP-glucose; CDP-glucose; beta-D-Glucose 1-phosphate; alpha,alpha'-Trehalose 6-phosphate; Amylose; Dextrin; Cellulose; beta-D-Glucoside; 1,3-beta-D-Glucan; Cyclomaltodextrin; alpha,alpha-Trehalose; alpha-D-Glucose 1,6-bisphosphate; Levanbiose; Cellodextrin; Maltodextrin; Sucrose 6'-phosphate; Maltose 6'-phosphate; (2,1-beta-D-Fructosyl)n; 6-Phospho-beta-D-glucosyl-(1,4)-D-glucose; 3-Ketosucrose; Levan; 1-alpha-D-[(1->4)-alpha-D-Glucosyl](n-1)-alpha-D-glucopyranoside; Sucrose 6-phosphate; alpha-Maltose 1-phosphate

Name of this pathway: Starch and sucrose metabolism - Panthera tigris altaica (Amur tiger)
KEGG pathway ptg00500
Class: Metabolism > Carbohydrate metabolism

## Modules complete in this genome
- Glycogen degradation, glycogen => glucose-6P (M00855)
- Glycogen biosynthesis, glucose-1P => glycogen/starch (M00854)

## Related pathways
- Glycolysis / Gluconeogenesis; Amino sugar and nucleotide sugar metabolism
